16bestgem Fucus serratus MALE: dopamine degradation
Organism: Fucus serratus
3 reactions and 13 genes.

1. 3,4-Dihydroxyphenylacetaldehyde:NAD+ oxidoreductase
   3,4-dihydroxyphenylacetaldehyde + NAD+ + H2O → 2 H+ + (3,4-dihydroxyphenyl)acetate + NADH  (cytosol)
   Genes: (F_serratus_M_contig632_17182_1 and F_serratus_M_contig1086_797_1) or (F_serratus_M_contig904_20468_1 and F_serratus_M_contig250_7988_1 and F_serratus_M_contig904_20470_1) or (F_serratus_M_contig617_16965_1) or (F_serratus_M_contig301_9783_1) or (F_serratus_M_contig27_8676_1) or (F_serratus_M_contig3075_9933_1)

2. S-Adenosyl-L-methionine:catechol O-methyltransferase
   S-adenosyl-L-methionine + (3,4-dihydroxyphenyl)acetate → H+ + homovanillate + S-adenosyl-L-homocysteine  (cytosol)
   Genes: (F_serratus_M_contig613_16887_1 and F_serratus_M_contig613_16886_1 and F_serratus_M_contig1795_4917_1 and F_serratus_M_contig613_16888_1) or (F_serratus_M_contig1795_4917_1) or (F_serratus_M_contig613_16887_1 and F_serratus_M_contig613_16888_1) or (F_serratus_M_contig613_16886_1)

3. S-Adenosyl-L-methionine:catechol O-methyltransferase
   S-adenosyl-L-methionine + dopamine → H+ + S-adenosyl-L-homocysteine + 3-methoxytyramine  (cytosol)
   Genes: (F_serratus_M_contig613_16887_1 and F_serratus_M_contig613_16886_1 and F_serratus_M_contig1795_4917_1 and F_serratus_M_contig613_16888_1) or (F_serratus_M_contig1795_4917_1) or (F_serratus_M_contig613_16887_1 and F_serratus_M_contig613_16888_1) or (F_serratus_M_contig613_16886_1)

Genes: F_serratus_M_contig632_17182_1, F_serratus_M_contig1086_797_1, F_serratus_M_contig904_20468_1, F_serratus_M_contig250_7988_1, F_serratus_M_contig904_20470_1, F_serratus_M_contig617_16965_1, F_serratus_M_contig301_9783_1, F_serratus_M_contig27_8676_1, F_serratus_M_contig3075_9933_1, F_serratus_M_contig613_16887_1, F_serratus_M_contig613_16886_1, F_serratus_M_contig1795_4917_1, F_serratus_M_contig613_16888_1